D-ribose degradation in Spodoptera exigua

Class: Carbohydrate metabolism. Proteins placed by automatic annotation (unreviewed entries).

Sub-pathway: D-ribose 5-phosphate from beta-D-ribopyranose
Step 2 of 2: ribokinase (EC 2.7.1.15). Genes: HW555_014495 (A0A835KX48), HW555_000657 (A0A835LBZ4)
  D-ribose + ATP = D-ribose 5-phosphate + ADP + H(+) [RHEA:13697]
